Organism: Haloferax gibbonsii ATCC 33959. Proteins placed by automatic annotation (unreviewed entries).

Sub-pathway: UDP-N-acetyl-alpha-D-glucosamine from N-acetyl-alpha-D-glucosamine 1-phosphate
Step 1 of 1: UDP-N-acetylglucosamine diphosphorylase (EC 2.7.7.23); glucosamine-1-phosphate N-acetyltransferase (EC 2.3.1.157). Genes: C454_19424 (M0GWG1)
  N-acetyl-alpha-D-glucosamine 1-phosphate + UTP + H(+) = UDP-N-acetyl-alpha-D-glucosamine + diphosphate [RHEA:13509]
  alpha-D-glucosamine 1-phosphate + acetyl-CoA = N-acetyl-alpha-D-glucosamine 1-phosphate + CoA + H(+) [RHEA:13725]

Pathway: UDP-N-acetyl-alpha-D-glucosamine biosynthesis (nucleotide-sugar biosynthesis) in Haloferax gibbonsii ATCC 33959.
